MapMan bin: Protein translocation > chloroplast > thylakoid membrane SRP insertion system > TIC-to-SRP handover factor (LTD)
Species: Quercus lobata
Database: MapMan bin assignment (PLAZA 5.0)
Identifier: 23.1.7.1
Parent bin: Protein translocation > chloroplast > thylakoid membrane SRP insertion system

Genes assigned to this bin (2):
- QL08p011891
- QL08p012062
